Organism: Danio rerio

Ligands in cell-cell communication lists:
1. mmp9: listed by ConnectomeDB2025; inferred from the human pair; PMID 29874120
2. wnt7aa: listed by ConnectomeDB2025; inferred from the human pair; PMID 30304675
3. wnt7ba: listed by ConnectomeDB2025; inferred from the human pair; PMID 30304675

Receptor: reck
Protein name: Reversion-inducing cysteine-rich protein with Kazal motifs